# Lysine biosynthesis - Aurantivibrio plasticivorans 4NK60-0013
KEGG pathway aplv00300
Organism: Aurantivibrio plasticivorans 4NK60-0013 (Prokaryotes > Bacteria > other Gammaproteobacteria > Cellvibrionales)
Genes are placed on KEGG's reference pathway by orthology. The organism may not use every step.
Only part of this genome's gene assignments is listed here.
Class: Metabolism > Amino acid metabolism

Reactions:
(2S,4S)-4-Hydroxy-2,3,4,5-tetrahydrodipicolinate => 2,3,4,5-Tetrahydrodipicolinate. 2,3,4,5-Tetrahydrodipicolinate + NAD+ + H2O <=> (2S,4S)-4-Hydroxy-2,3,4,5-tetrahydrodipicolinate + NADH + H+ (R04198, EC 1.17.1.8). Catalysed by 4-hydroxy-tetrahydrodipicolinate reductase: dapB (NBRC116180_29220).
(2S,4S)-4-Hydroxy-2,3,4,5-tetrahydrodipicolinate => 2,3,4,5-Tetrahydrodipicolinate. 2,3,4,5-Tetrahydrodipicolinate + NADP+ + H2O <=> (2S,4S)-4-Hydroxy-2,3,4,5-tetrahydrodipicolinate + NADPH + H+ (R04199, EC 1.17.1.8). Catalysed by 4-hydroxy-tetrahydrodipicolinate reductase: dapB.
